A KEGG organism pathway
Organism: Variibacter gotjawalensis (Prokaryotes > Bacteria > Alphaproteobacteria > Variibacter)
Projected from a reference pathway through KEGG orthologs, so not all of it need apply to this organism.

Genes
  mutS (GJW-30_1_00238): DNA mismatch repair protein MutS [K03555]
  mutL (GJW-30_1_00930): DNA mismatch repair protein MutL [K03572]
  uvrD_1 (GJW-30_1_01083): DNA helicase II [K03657; EC 5.6.2.4]
  uvrD_2 (GJW-30_1_01865): DNA helicase II [K03657; EC 5.6.2.4]
  xseA (GJW-30_1_00371): exodeoxyribonuclease 7 large subunit [K03601; EC 3.1.11.6]
  xseB (GJW-30_1_00898): exodeoxyribonuclease 7 small subunit [K03602; EC 3.1.11.6]
  recJ (GJW-30_1_02920): single-stranded-DNA-specific exonuclease RecJ [K07462; EC 3.1.-.-]
  ssb (GJW-30_1_03225): single-stranded DNA-binding protein [K03111]
  dnaE1 (GJW-30_1_03298): DNA polymerase III subunit alpha [K02337; EC 2.7.7.7]
  dnaN (GJW-30_1_00267): DNA polymerase III subunit beta [K02338; EC 2.7.7.7]
  dnaX (GJW-30_1_04144): DNA polymerase III subunit tau [K02343; EC 2.7.7.7]
  GJW-30_1_00741: DNA polymerase III subunit delta [K02340; EC 2.7.7.7]
  holB (GJW-30_1_03014): DNA polymerase III subunit delta' [K02341; EC 2.7.7.7]
  dnaQ (GJW-30_1_00755): DNA polymerase III subunit epsilon [K02342; EC 2.7.7.7]
  GJW-30_1_03507: DNA polymerase III subunit chi [K02339; EC 2.7.7.7]
  ligA (GJW-30_1_01856): DNA ligase [K01972; EC 6.5.1.2]

This pathway is Mismatch repair - Variibacter gotjawalensis.
KEGG pathway vgo03430
Class: Genetic Information Processing > Replication and repair
